A KEGG organism pathway
Organism: Neobacillus drentensis (Prokaryotes > Bacteria > Bacilli > Neobacillus)
Genes are placed on KEGG's reference pathway by orthology. The organism may not use every step.

## Genes
- rpsA (L1999_20660): 30S ribosomal protein S1 [K02945]
- rpsB (L1999_08650): 30S ribosomal protein S2 [K02967]
- rpsC (L1999_00710): 30S ribosomal protein S3 [K02982]
- rpsD (L1999_23240): 30S ribosomal protein S4 [K02986]
- rpsE (L1999_00765): 30S ribosomal protein S5 [K02988]
- rpsF (L1999_29440): 30S ribosomal protein S6 [K02990]
- rpsG (L1999_00660): 30S ribosomal protein S7 [K02992]
- rpsH (L1999_00750): 30S ribosomal protein S8 [K02994]
- rpsI (L1999_00845): 30S ribosomal protein S9 [K02996]
- rpsJ (L1999_00675): 30S ribosomal protein S10 [K02946]
- rpsK (L1999_00805): 30S ribosomal protein S11 [K02948]
- rpsL (L1999_00655): 30S ribosomal protein S12 [K02950]
- rpsM (L1999_00800): 30S ribosomal protein S13 [K02952]
- rpsN (L1999_00745): 30S ribosomal protein S14 [K02954]
- rpsO (L1999_08740): 30S ribosomal protein S15 [K02956]
- rpsP (L1999_08565): 30S ribosomal protein S16 [K02959]
- rpsQ (L1999_00725): 30S ribosomal protein S17 [K02961]
- rpsR (L1999_29430): 30S ribosomal protein S18 [K02963]
- rpsS (L1999_00700): 30S ribosomal protein S19 [K02965]
- rpsT (L1999_21985): 30S ribosomal protein S20 [K02968]
- rpsU (L1999_21915): 30S ribosomal protein S21 [K02970]
- rplA (L1999_00620): 50S ribosomal protein L1 [K02863]
- rplB (L1999_00695): 50S ribosomal protein L2 [K02886]
- rplC (L1999_00680): 50S ribosomal protein L3 [K02906]
- rplD (L1999_00685): 50S ribosomal protein L4 [K02926]
- rplE (L1999_00740): 50S ribosomal protein L5 [K02931]
- rplF (L1999_00755): 50S ribosomal protein L6 [K02933]
- rplL (L1999_00630): 50S ribosomal protein L7/L12 [K02935]
- rplI (L1999_29415): 50S ribosomal protein L9 [K02939]
- rplJ (L1999_00625): 50S ribosomal protein L10 [K02864]
- rplK (L1999_00615): 50S ribosomal protein L11 [K02867]
- rplM (L1999_00840): 50S ribosomal protein L13 [K02871]
- rplN (L1999_00730): 50S ribosomal protein L14 [K02874]
- rplO (L1999_00775): 50S ribosomal protein L15 [K02876]
- rplP (L1999_00715): 50S ribosomal protein L16 [K02878]
- rplQ (L1999_00815): 50S ribosomal protein L17 [K02879]
- rplR (L1999_00760): 50S ribosomal protein L18 [K02881]
- rplS (L1999_08590): 50S ribosomal protein L19 [K02884]
- rplT (L1999_22925): 50S ribosomal protein L20 [K02887]
- rplU (L1999_22425): 50S ribosomal protein L21 [K02888]
- rplV (L1999_00705): 50S ribosomal protein L22 [K02890]
- rplW (L1999_00690): 50S ribosomal protein L23 [K02892]
- rplX (L1999_00735): 50S ribosomal protein L24 [K02895]
- L1999_00300: 50S ribosomal protein L25/general stress protein Ctc [K02897]
- rpmA (L1999_22415): 50S ribosomal protein L27 [K02899]
- rpmB (L1999_08485): 50S ribosomal protein L28 [K02902]
- rpmC (L1999_00720): 50S ribosomal protein L29 [K02904]
- rpmD (L1999_00770): 50S ribosomal protein L30 [K02907]
- rpmE (L1999_28620): 50S ribosomal protein L31 [K02909]
- rpmF (L1999_08140): 50S ribosomal protein L32 [K02911]
- rpmG (L1999_21570): 50S ribosomal protein L33 [K02913]
- rpmG (L1999_00600): 50S ribosomal protein L33 [K02913]
- rpmH (L1999_29520): 50S ribosomal protein L34 [K02914]
- rpmI (L1999_22930): 50S ribosomal protein L35 [K02916]
- rpmJ (L1999_00795): 50S ribosomal protein L36 [K02919]
- L1999_00650: 50S ribosomal protein L7ae-like protein [K07590]
- L1999_28000: 16S ribosomal RNA [K01977]
- L1999_15965: 16S ribosomal RNA [K01977]
- L1999_05265: 16S ribosomal RNA [K01977]
- L1999_18785: 16S ribosomal RNA [K01977]
- L1999_00960: 16S ribosomal RNA [K01977]
- L1999_01870: 16S ribosomal RNA [K01977]
- L1999_26105: 16S ribosomal RNA [K01977]
- L1999_02145: 16S ribosomal RNA [K01977]
- L1999_02885: 16S ribosomal RNA [K01977]
- L1999_15995: 16S ribosomal RNA [K01977]
- L1999_26120: 16S ribosomal RNA [K01977]
- L1999_00045: 16S ribosomal RNA [K01977]
- L1999_00150: 16S ribosomal RNA [K01977]
- L1999_00500: 16S ribosomal RNA [K01977]
- L1999_01855: 16S ribosomal RNA [K01977]
- L1999_01940: 16S ribosomal RNA [K01977]
- L1999_18485: 16S ribosomal RNA [K01977]
- L1999_23805: 16S ribosomal RNA [K01977]
- L1999_01370: 16S ribosomal RNA [K01977]
- L1999_00440: 16S ribosomal RNA [K01977]
- L1999_18780: 23S ribosomal RNA [K01980]
- L1999_00505: 23S ribosomal RNA [K01980]
- L1999_26115: 23S ribosomal RNA [K01980]
- L1999_00060: 23S ribosomal RNA [K01980]
- L1999_01875: 23S ribosomal RNA [K01980]
- L1999_00965: 23S ribosomal RNA [K01980]
- L1999_01945: 23S ribosomal RNA [K01980]
- L1999_00165: 23S ribosomal RNA [K01980]
- L1999_01375: 23S ribosomal RNA [K01980]
- L1999_01860: 23S ribosomal RNA [K01980]
- L1999_02150: 23S ribosomal RNA [K01980]
- L1999_18480: 23S ribosomal RNA [K01980]
- L1999_00445: 23S ribosomal RNA [K01980]
- L1999_02890: 23S ribosomal RNA [K01980]
- L1999_05270: 23S ribosomal RNA [K01980]
- L1999_15960: 23S ribosomal RNA [K01980]
- L1999_15990: 23S ribosomal RNA [K01980]
- L1999_26100: 23S ribosomal RNA [K01980]
- L1999_23800: 23S ribosomal RNA [K01980]
- L1999_27995: 23S ribosomal RNA [K01980]
- rrf (L1999_23795): 5S ribosomal RNA [K01985]
- rrf (L1999_00065): 5S ribosomal RNA [K01985]
- rrf (L1999_00170): 5S ribosomal RNA [K01985]
- rrf (L1999_00450): 5S ribosomal RNA [K01985]
- rrf (L1999_00510): 5S ribosomal RNA [K01985]
- rrf (L1999_00970): 5S ribosomal RNA [K01985]
- rrf (L1999_01380): 5S ribosomal RNA [K01985]
- rrf (L1999_01865): 5S ribosomal RNA [K01985]
- rrf (L1999_01950): 5S ribosomal RNA [K01985]
- rrf (L1999_01880): 5S ribosomal RNA [K01985]
- rrf (L1999_02155): 5S ribosomal RNA [K01985]
- rrf (L1999_02895): 5S ribosomal RNA [K01985]
- rrf (L1999_05275): 5S ribosomal RNA [K01985]
- rrf (L1999_15955): 5S ribosomal RNA [K01985]
- rrf (L1999_15985): 5S ribosomal RNA [K01985]
- rrf (L1999_18490): 5S ribosomal RNA [K01985]
- rrf (L1999_18775): 5S ribosomal RNA [K01985]
- rrf (L1999_26095): 5S ribosomal RNA [K01985]
- rrf (L1999_26110): 5S ribosomal RNA [K01985]
- rrf (L1999_27990): 5S ribosomal RNA [K01985]

Name of this pathway: Ribosome - Neobacillus drentensis
KEGG pathway ndt03010
Class: Genetic Information Processing > Translation
